Pathway: Mannose type O-glycan biosynthesis - Croceibacterium atlanticum
KEGG pathway aay00515
Organism: Croceibacterium atlanticum (Prokaryotes > Bacteria > Alphaproteobacteria > Croceibacterium)
Derived from the reference map by orthology, which does not show that the pathway is active here.
Class: Metabolism > Glycan biosynthesis and metabolism

## Reactions
  Dolichyl phosphate D-mannose + [Protein]-L-serine => (Man)1 (Ser/Thr)1. Dolichyl phosphate D-mannose + [Protein]-L-serine <=> Dolichyl phosphate + G13027 (R07620, EC 2.4.1.109). Catalysed by dolichyl-phosphate-mannose-protein mannosyltransferase: pmt (WYH_01164).
